Organism: Duganella alba. Proteins placed by automatic annotation (unreviewed entries).

Sub-pathway: 2,5-dioxopentanoate from D-glucarate
Step 1 of 2: glucarate dehydratase (EC 4.2.1.40). Genes: gudD (GJ697_13350, A0A6L5QGN4)
  D-glucarate = 5-dehydro-4-deoxy-D-glucarate + H2O [RHEA:14573]
Step 2 of 2: 5-dehydro-4-deoxyglucarate dehydratase (EC 4.2.1.41). Genes: kdgD (GJ697_08830, A0A6L5QDY0)
  5-dehydro-4-deoxy-D-glucarate + H(+) = 2,5-dioxopentanoate + CO2 + H2O [RHEA:24608]

Pathway: D-glucarate degradation (carbohydrate acid metabolism) in Duganella alba.
